Ubiquinone biosynthesis in Desulfocicer vacuolatum DSM 3385

Class: Cofactor biosynthesis. Proteins placed by automatic annotation (unreviewed entries).

Member: demethylmenaquinone methyltransferase (EC 2.1.1.163). Genes: menG (SAMN02746065_103168, A0A1W1ZTB7)
  a 2-demethylmenaquinol + S-adenosyl-L-methionine = a menaquinol + S-adenosyl-L-homocysteine + H(+) [RHEA:42640]
